Organism: Allofranklinella schreckenbergeri. Proteins placed by automatic annotation (unreviewed entries).

Sub-pathway: isocitrate from oxaloacetate
Step 1 of 2: citrate synthase (unknown stereospecificity) (EC 2.3.3.16); citrate (Si)-synthase (EC 2.3.3.1). Genes: EBQ25_00530 (A0A3M6QI43)
  oxaloacetate + acetyl-CoA + H2O = citrate + CoA + H(+) [RHEA:16845]
Step 1 of 2: citrate synthase (unknown stereospecificity) (EC 2.3.3.16); citrate (Si)-synthase (EC 2.3.3.1); 2-methylcitrate synthase (EC 2.3.3.5). Genes: EBQ25_06830 (A0A3M6Q9I2)
  oxaloacetate + acetyl-CoA + H2O = citrate + CoA + H(+) [RHEA:16845]
  propanoyl-CoA + oxaloacetate + H2O = (2S,3S)-2-methylcitrate + CoA + H(+) [RHEA:23780]
Step 2 of 2: aconitate hydratase (EC 4.2.1.3); 2-methylisocitrate dehydratase (EC 4.2.1.99). Genes: acnB (EBQ25_00660, A0A3M6QJ89)
  citrate = D-threo-isocitrate [RHEA:10336]
  (2S,3R)-3-hydroxybutane-1,2,3-tricarboxylate = 2-methyl-cis-aconitate + H2O [RHEA:17941]

Sub-pathway: succinate from succinyl-CoA (ligase route)
Step 1 of 1: succinate--CoA ligase (ADP-forming) (EC 6.2.1.5); succinate--CoA ligase (GDP-forming) (EC 6.2.1.4). Genes: sucC (EBQ25_09405, A0A3M6Q5L6), sucD (EBQ25_09400, A0A3M6Q7S6)
  succinate + ATP + CoA = succinyl-CoA + ADP + phosphate [RHEA:17661]
  GTP + succinate + CoA = succinyl-CoA + GDP + phosphate [RHEA:22120]

Sub-pathway: fumarate from succinate (eukaryal route)
Step 1 of 1: succinate dehydrogenase (EC 1.3.5.1). Genes: EBQ25_00545 (A0A3M6QJX3)
  a quinone + succinate = fumarate + a quinol [RHEA:40523]

Sub-pathway: (S)-malate from fumarate
Step 1 of 1: fumarate hydratase (EC 4.2.1.2). Genes: fumC (EBQ25_10565, A0A3M6Q0N5)
  (S)-malate = fumarate + H2O [RHEA:12460]

Not placed at a step:
Other members. Genes: sdhD (EBQ25_00550, A0A3M6QI41)

Pathway: tricarboxylic acid cycle (carbohydrate metabolism) in Allofranklinella schreckenbergeri.
